urate conversion to allantoin I

Organism: Panicum virgatum
Source: SwitchgrassCyc enzyme list, placed on PMN pathways by enzyme name (computationally predicted pathway/genome database)

Reactions in order:
1. urate + dioxygen + H2O => (S)-5-hydroxyisourate + hydrogen peroxide (EC 1.7.3.3; URATE-OXIDASE-RXN)
   enzyme: urate hydroxylase, encoded by Pavir.5NG109740, Pavir.5KG648500
2. (S)-5-hydroxyisourate + H2O => (S)-2-oxo-4-hydroxy-4-carboxy-5-ureidoimidazoline + H+ (EC 3.5.2.17; 3.5.2.17-RXN)
   enzyme: 5-hydroxyisourate hydrolase, encoded by Pavir.9KG400900, Pavir.5KG311528, Pavir.9NG543800
3. H+ + (S)-2-oxo-4-hydroxy-4-carboxy-5-ureidoimidazoline => (S)-(+)-allantoin + CO2 (EC 4.1.1.97; RXN-6201)
   enzyme: 5-hydroxy-2-oxo-4-ureido-2,5-dihydro-1H imidazole-5-carboxylate decarboxylase, encoded by Pavir.9KG400900, Pavir.9NG543800

Genes (5): Pavir.5NG109740, Pavir.5KG648500, Pavir.9KG400900, Pavir.5KG311528, Pavir.9NG543800

Identifier: PWY-5691
Pathway class: Urate Degradation
Linked pathways: (S)-(+)-allantoin -> Allantoin Degradation
Evidence in the reference record: computational, experimental
References: PMID 1998721

Summary (from the reference record of this pathway):
The purine degradation pathway plays an important role in nitrogen metabolism in most organisms. The final product of de novo purine biosynthesis, IMP, is degraded through sequential enzymatic steps into urate, which contains a high level of nitrogen [PMID 11891236] (see purine nucleotides degradation I (plants)). In most organisms, including some bacteria, plants, and certain animals, urate is metabolized via a common pathway, producing the stereospecific form (S)-(+)-allantoin as the final product [PMID 16317038]. Some organisms that are not able to degrade urate include humans, apes, birds and reptiles [PMID 16462750]. It has previously been thought that allantoin is formed from urate in a single step, catalyzed by sepiapterin reductase. However, it is now established that the process involves three different enzymes [PMID 16462750]. In the first step of the pathway factor-independent urate hydroxylase catalyzes the conversion of urate to 5-hydroxyisourate. 5-hydroxyisourate is relatively unstable, and indeed decomposes in vitro to yield allantoin. However, this spontaneous reaction is unlikely to be physiologically relevant, because spontaneous decomposition yields racemic allantoin, while organisms contain mostly the (S)-(+)-allantoin enantiomer. An enzyme that catalyzes the hydrolysis of the N1-C6 bond of 5-hydroxyisourate, forming 2-oxo-4-hydroxy-4-carboxy-5-ureidoimidazoline, has been discovered and isolated from Glycine max [PMID 10567345]. An enzyme that catalyzes the decarboxylation of 2-oxo-4-hydroxy-4-carboxy-5-ureidoimidazoline to (S)-(+)-allantoin was first discovered in mouse [PMID 16462750] and later purified from Arabidopsis thaliana col[PMID 20167108, 20511299] and Bacillus subtilis [PMID 17567580]. This pathway is part of various metaboilc processes, including both degradative pathways, such as the degradation of purines to glyoxylate and urea or ammonia, and biosynthetic pathways, such as the plant biosynthesis of ureides, which is part of the mechanism used by tropical legumes to trasport the nitrogen fixed by their bacterial symbionts in the root nodules to the rest of the plant (see ureide biosynthesis).
